# snap_masked-scaffold07697-abinit-gene-0.4 targets (part 13 of 16)

Organism: Castanea mollissima
Source: PlantRegMap

Genes with the motif in their promoter, continued:
maker-scaffold05587-snap-gene-0.17, g8860, g55089, maker-scaffold03653-augustus-gene-0.8, g35408, augustus_masked-scaffold00363-abinit-gene-0.3, g19798, g17319, g55978, g37896, snap_masked-scaffold03694-abinit-gene-0.6, maker-scaffold02900-snap-gene-0.25, maker-scaffold02303-augustus-gene-0.23, g63562, g39963, maker-scaffold02501-augustus-gene-0.34, g54201, g50487, g53722, g15937, g6639, g29726, g37668, maker-scaffold16120-augustus-gene-0.4, g37006,
g29047, g2957, maker-scaffold06179-snap-gene-0.12, g67680, g64024, g46170, g77817, g31614, g32913, g42840, g10506, g34811, g21771, g11854, g32807, g31346, maker-scaffold06169-augustus-gene-0.14, g56326, g30748, g44151, g70481, snap_masked-scaffold01542-abinit-gene-0.24, maker-scaffold00890-augustus-gene-0.32, maker-scaffold01008-snap-gene-0.53, maker-scaffold04274-snap-gene-0.24,
maker-scaffold03450-snap-gene-0.22, g56861, maker-scaffold01859-snap-gene-0.28, g71927, g30858, g38134, g37308, maker-scaffold01238-augustus-gene-0.41, g28280, g24594, g2547, maker-scaffold04676-augustus-gene-0.13, g70104, g35404, g69454, g32931, maker-scaffold00348-augustus-gene-1.17, augustus_masked-scaffold02315-abinit-gene-0.4, g24662, g66720, maker-scaffold07066-augustus-gene-0.15, maker-scaffold05783-snap-gene-0.8, g62034, g24100, g32705,
augustus_masked-scaffold18601-abinit-gene-0.2, g50281, g64849, g60626, g74245, g62625, g42372, g7119, snap_masked-scaffold01551-abinit-gene-0.29, g2830, maker-scaffold34735-snap-gene-0.3, g64907, g75173, g35236, maker-scaffold05199-snap-gene-0.27, g50268, g25633, g73906, maker-scaffold05191-augustus-gene-0.10, g572, maker-scaffold00217-augustus-gene-0.30, g43383, g35155, augustus_masked-scaffold09013-abinit-gene-0.2, g59718,
g31360, g36343, g12929, g46412, g13555, g52225, maker-scaffold00418-augustus-gene-0.45, g3300, augustus_masked-scaffold10654-abinit-gene-0.0, g43543, maker-scaffold00164-snap-gene-1.58, maker-scaffold02125-augustus-gene-0.24, g39488, g2040, g24802, g2076, g14816, augustus_masked-scaffold09128-abinit-gene-0.0, snap_masked-scaffold13473-abinit-gene-0.7, g55728, augustus_masked-scaffold07666-abinit-gene-0.3, augustus_masked-scaffold14421-abinit-gene-0.1, g31332, g28324, augustus_masked-scaffold00574-abinit-gene-0.0,
g77807, g11111, maker-scaffold00116-augustus-gene-1.25, g30823, maker-scaffold12067-augustus-gene-0.5, g20264, maker-scaffold12937-augustus-gene-0.6, g11156, g18136, maker-scaffold06034-snap-gene-0.21, g74800, g5645, g43148, g65153, g69215, g43779, g48916, g10088, g32682, g6084, g27726, g31542, g27946, g57077, g45909,
maker-scaffold01766-snap-gene-0.19, g44638, g29418, maker-scaffold02042-augustus-gene-0.22, g42404, maker-scaffold04229-snap-gene-0.8, g5561, maker-scaffold01606-snap-gene-0.30, g63092, g39401, g25557, g79857, g37570, augustus_masked-scaffold03945-abinit-gene-0.4, g60007, g65328, g42112, g38968, g22714, g16403, g19113, augustus_masked-scaffold01299-abinit-gene-0.1, g31225, g55819, maker-scaffold01072-snap-gene-0.37,
g16875, g15720, g19992, g68483, g59748, g63765, g21606, g21703, g5245, maker-scaffold01292-augustus-gene-0.26, g71196, g28770, augustus_masked-scaffold27378-abinit-gene-0.0, maker-scaffold00996-augustus-gene-0.45, augustus_masked-scaffold03480-abinit-gene-0.1, snap_masked-scaffold07704-abinit-gene-0.7, g38250, g23718, snap_masked-scaffold14208-abinit-gene-0.3, g4546, maker-scaffold05519-augustus-gene-0.22, g25488, maker-scaffold00897-augustus-gene-0.32, g12588, maker-scaffold00530-snap-gene-1.13,
g3122, g71947, g69300, g73105, maker-scaffold15890-augustus-gene-0.3, g76708, snap_masked-scaffold17575-abinit-gene-0.6, g24295, g38826, g64302, g20371, g9431, g49104, g39837, maker-scaffold05341-snap-gene-0.20, g63437, g47381, snap_masked-scaffold02197-abinit-gene-0.13, g35217, g18712, g60791, maker-scaffold03055-augustus-gene-0.23, g29220, g78997, maker-scaffold08793-snap-gene-0.9,
g19620, maker-scaffold00167-snap-gene-1.28, g35594, snap_masked-scaffold03417-abinit-gene-0.24, g32336, maker-scaffold19317-snap-gene-0.7, snap_masked-scaffold11335-abinit-gene-0.6, g24829, g43232, maker-scaffold05995-augustus-gene-0.13, snap_masked-scaffold02135-abinit-gene-0.18, augustus_masked-scaffold03994-abinit-gene-0.2, maker-scaffold05200-augustus-gene-0.12, maker-scaffold17763-snap-gene-0.3, g47357, g59073, g10524, g36388, g18099, maker-scaffold00476-snap-gene-0.44, g23843, g2899, g11298, g33157, g47538,
g57716, g54305, g74798, augustus_masked-scaffold01823-abinit-gene-0.5, g18165, g65724, g12961, g17135, g12196, g52605, g52635, g32726, snap_masked-scaffold00695-abinit-gene-0.17, g1990, g56175, maker-scaffold01152-snap-gene-0.16, g27503, maker-scaffold02640-snap-gene-0.9, maker-scaffold04515-augustus-gene-0.12, g69610, maker-scaffold00418-snap-gene-1.11, g39465, maker-scaffold07730-snap-gene-0.14, augustus_masked-scaffold11451-abinit-gene-0.0, g70576,
g36913, maker-scaffold07010-augustus-gene-0.16, g51097, g34277, g72271, augustus_masked-scaffold06810-abinit-gene-0.1, g34246, maker-scaffold20397-snap-gene-0.3, g61439, g77088, g10212, g18140, g33911, g57498, g11515, maker-scaffold02292-augustus-gene-0.18, maker-scaffold00133-augustus-gene-1.20, g20175, g45611, augustus_masked-scaffold01600-abinit-gene-0.4, g34709, maker-scaffold00138-augustus-gene-1.39, g58750, augustus_masked-scaffold02490-abinit-gene-0.7, g12262,
g36227, g15138, maker-scaffold01735-snap-gene-0.37, g79043, maker-scaffold00952-augustus-gene-0.50, g14716, g36284, g49265, augustus_masked-scaffold13986-abinit-gene-0.4, augustus_masked-scaffold12039-abinit-gene-0.0, g71733, maker-scaffold05687-augustus-gene-0.11, g13821, g11034, maker-scaffold00673-snap-gene-0.34, maker-scaffold07672-augustus-gene-0.7, g52971, g41962, g39092, maker-scaffold00572-augustus-gene-0.32, g40975, augustus_masked-scaffold07197-abinit-gene-0.0, g5639, g27739, maker-scaffold10099-snap-gene-0.9,
g3968, g19404, g21824, g57313, g52462, g18651, g53529, g43529, g42987, g77961, maker-scaffold19556-augustus-gene-0.4, g29177, g19126, maker-scaffold05275-snap-gene-0.9, g55455, g1570, maker-scaffold02363-augustus-gene-0.25, g69236, maker-scaffold01918-snap-gene-0.31, snap_masked-scaffold03983-abinit-gene-0.15, g59634, g7666, maker-scaffold02866-augustus-gene-0.12, maker-scaffold04381-snap-gene-0.16, g2537,
maker-scaffold06399-augustus-gene-0.14, maker-scaffold08887-augustus-gene-0.15, maker-scaffold01812-snap-gene-0.39, g41974, g35776, maker-scaffold11775-augustus-gene-0.2, g12786, maker-scaffold01359-snap-gene-0.41, g14843, maker-scaffold00602-snap-gene-0.59, maker-scaffold03347-augustus-gene-0.14, maker-scaffold01779-augustus-gene-0.29, g64789, g32209, maker-scaffold24370-augustus-gene-0.3, g69513, g26025, g16098, g32513, g74458, maker-scaffold00695-snap-gene-0.43, g13572, g20442, maker-scaffold02250-snap-gene-0.25, g64417,
augustus_masked-scaffold01415-abinit-gene-0.2, augustus_masked-scaffold17963-abinit-gene-0.0, g38506, maker-scaffold06097-augustus-gene-0.6, maker-scaffold08386-snap-gene-0.12, g43352, maker-scaffold00092-augustus-gene-0.41, maker-scaffold04102-augustus-gene-0.32, maker-scaffold01085-snap-gene-0.50, maker-scaffold23616-snap-gene-0.3, g17483, maker-scaffold02124-augustus-gene-0.27, g23290, g22421, g64760, g22588, maker-scaffold06495-augustus-gene-0.10, g10536, g64728, g35024, g37420, maker-scaffold01056-snap-gene-0.36, g52, maker-scaffold04931-augustus-gene-0.11, maker-scaffold17049-snap-gene-0.7,
g37118, g55299, augustus_masked-scaffold08459-abinit-gene-0.4, maker-scaffold13650-augustus-gene-0.3, g37195, augustus_masked-scaffold03686-abinit-gene-0.2, g62941, g20814, g1742, g27047, g27102, g50043, g12143, maker-scaffold01578-snap-gene-0.27, maker-scaffold02616-snap-gene-0.26, g2237, g58941, g41661, maker-scaffold07881-augustus-gene-0.11, maker-scaffold00152-snap-gene-1.26, g29581, augustus_masked-scaffold00370-abinit-gene-1.0, g28304, maker-scaffold01783-snap-gene-0.30, maker-scaffold01604-augustus-gene-0.31,
g32841, g53931, g47416, maker-scaffold04616-augustus-gene-0.19, g10789, g65348, g16648, g47037, maker-scaffold03102-augustus-gene-0.19, g67795, g43107, g38358, maker-scaffold04519-snap-gene-0.19, augustus_masked-scaffold02527-abinit-gene-0.2, maker-scaffold01871-snap-gene-0.46, maker-scaffold02991-snap-gene-0.30, maker-scaffold00299-snap-gene-0.38, g69647, maker-scaffold13384-augustus-gene-0.12, g22438, maker-scaffold07825-snap-gene-0.10, g75415, augustus_masked-scaffold02074-abinit-gene-0.6, augustus_masked-scaffold04804-abinit-gene-0.3, g25813,
g53479, g57046, augustus_masked-scaffold03248-abinit-gene-0.1, maker-scaffold02233-augustus-gene-0.12, g55539, snap_masked-scaffold01414-abinit-gene-0.21, g16120, g47670, g18548, maker-scaffold03657-augustus-gene-0.16, g39997, g45958, augustus_masked-scaffold02427-abinit-gene-0.13, g42359, maker-scaffold00751-augustus-gene-0.30, maker-scaffold04854-augustus-gene-0.13, g31666, maker-scaffold01793-augustus-gene-0.18, maker-scaffold04679-augustus-gene-0.18, g27892, g59901, maker-scaffold01937-augustus-gene-0.26, g38259, g63498, maker-scaffold02899-snap-gene-0.16,
g30733, snap_masked-scaffold00662-abinit-gene-0.31, maker-scaffold18330-snap-gene-0.3, g18425, g44191, snap_masked-scaffold00196-abinit-gene-0.22, g21383, maker-scaffold03477-augustus-gene-0.12, maker-scaffold02769-snap-gene-0.23, g26595, maker-scaffold05524-augustus-gene-0.20, g20043, g11820, g35875, maker-scaffold07127-augustus-gene-0.11, g36561, g48253, g49035, g43907, maker-scaffold12995-snap-gene-0.5, g4214, g14462, g35904, maker-scaffold22664-augustus-gene-0.3, g46893,
maker-scaffold02210-augustus-gene-0.24, g61675, g24622, g25038, g38210, maker-scaffold00136-augustus-gene-0.32, g20577, g49939, g13665, g34692, g76388, g51626, augustus_masked-scaffold17028-abinit-gene-0.1, g38575, g45716, g14769, snap_masked-scaffold00404-abinit-gene-0.26, maker-scaffold06130-augustus-gene-0.11, g9147, maker-scaffold01254-snap-gene-0.37, g10983, g28646, augustus_masked-scaffold02427-abinit-gene-0.12, g70844, augustus_masked-scaffold09660-abinit-gene-0.0,
g75709, maker-scaffold01179-augustus-gene-0.44, maker-scaffold04176-snap-gene-0.24, g16693, g72971, g11663, g40977, g31774, g75132, g65652, g70779, g58900, g43005, g67658, augustus_masked-scaffold02662-abinit-gene-0.3, maker-scaffold01513-augustus-gene-0.29, augustus_masked-scaffold00955-abinit-gene-0.2, g69276, g39399, g32392, g23353, g64911, g33329, augustus_masked-scaffold14506-abinit-gene-0.2, g75157,
augustus_masked-scaffold15076-abinit-gene-0.0, g40279, maker-scaffold11466-snap-gene-0.6, g50501, g78501, g30873, g3720, g49523, maker-scaffold28441-snap-gene-0.4, g43950, g59188, g39292, maker-scaffold05003-snap-gene-0.17, maker-scaffold01520-snap-gene-0.25, g4552, g2194, augustus_masked-scaffold10090-abinit-gene-0.0, maker-scaffold06224-snap-gene-0.16, maker-scaffold05620-snap-gene-0.23, augustus_masked-scaffold15496-abinit-gene-0.2, maker-scaffold05238-augustus-gene-0.8, augustus_masked-scaffold18132-abinit-gene-0.0, g3029, maker-scaffold00150-snap-gene-1.25, g10893,
g5494, g54320, g36187, snap_masked-scaffold23086-abinit-gene-0.1, g38178, g13296, augustus_masked-scaffold08309-abinit-gene-0.3, g36894, maker-scaffold02546-augustus-gene-0.22, maker-scaffold02077-snap-gene-0.43, g44772, g49564, maker-scaffold00448-augustus-gene-1.15, g47535, g68764, maker-scaffold06562-snap-gene-0.23, g54653, g2475, maker-scaffold02392-snap-gene-0.27, g50963, g11687, maker-scaffold07163-snap-gene-0.13, augustus_masked-scaffold01288-abinit-gene-0.3, g41552, g39884,
g11378, augustus_masked-scaffold15878-abinit-gene-0.0, maker-scaffold09682-augustus-gene-0.5, g48130, maker-scaffold08539-snap-gene-0.14, maker-scaffold06481-augustus-gene-0.6, g32522, maker-scaffold04950-augustus-gene-0.17, augustus_masked-scaffold05145-abinit-gene-0.5, g16741, maker-scaffold06819-augustus-gene-0.13, g25349, g70347, augustus_masked-scaffold20513-abinit-gene-0.2, maker-scaffold07261-snap-gene-0.9, maker-scaffold03370-snap-gene-0.26, g61695, snap_masked-scaffold03776-abinit-gene-0.13, g33517, g64860, g11902, g75927, augustus_masked-scaffold09818-abinit-gene-0.1, maker-scaffold03626-augustus-gene-0.22, maker-scaffold01124-augustus-gene-0.23,
augustus_masked-scaffold00465-abinit-gene-0.12, augustus_masked-scaffold22753-abinit-gene-0.1, g55909, snap_masked-scaffold21824-abinit-gene-0.1, g5768, augustus_masked-scaffold06372-abinit-gene-0.2, g24985, maker-scaffold00698-augustus-gene-0.35, maker-scaffold31068-augustus-gene-0.2, g21749, maker-scaffold08352-snap-gene-0.7, maker-scaffold21660-snap-gene-0.5, g12700, g12930, maker-scaffold01229-snap-gene-0.32, snap_masked-scaffold06183-abinit-gene-0.6, snap_masked-scaffold08452-abinit-gene-0.3, maker-scaffold00298-augustus-gene-0.40, g52019, maker-scaffold11684-snap-gene-0.7, g12088, maker-scaffold20897-snap-gene-0.3, g72266, maker-scaffold16190-augustus-gene-0.5, maker-scaffold12576-augustus-gene-0.7,
maker-scaffold17655-augustus-gene-0.5, augustus_masked-scaffold05235-abinit-gene-0.1, g34326, g2230, g13209, g10982, maker-scaffold02256-snap-gene-0.31, g76991, g53536, g40678, g4422, g8532, g13770, g65041, g46541, g40763, g29554, snap_masked-scaffold04248-abinit-gene-0.16, maker-scaffold02504-snap-gene-0.25, g31383, maker-scaffold12535-snap-gene-0.10, g61874, g66834, g49217, snap_masked-scaffold03583-abinit-gene-0.23,
g46377, g5931, g24805, g21206, maker-scaffold01780-snap-gene-0.22, g27326, g7173, g56945, augustus_masked-scaffold05415-abinit-gene-0.2, g67851, maker-scaffold00058-snap-gene-1.32, snap_masked-scaffold05517-abinit-gene-0.6, maker-scaffold19713-augustus-gene-0.2, g44167, augustus_masked-scaffold03219-abinit-gene-0.0, snap_masked-scaffold00470-abinit-gene-0.38, augustus_masked-scaffold32491-abinit-gene-0.0, g43010, g3741, maker-scaffold17313-snap-gene-0.5, g2023, augustus_masked-scaffold08384-abinit-gene-0.1, g62870, g25303, g58937,
g10342, maker-scaffold01056-snap-gene-0.39, g6287, maker-scaffold00229-augustus-gene-0.42, g41277, maker-scaffold00451-augustus-gene-0.25, g54513, maker-scaffold00788-augustus-gene-0.44, maker-scaffold01118-snap-gene-0.43, augustus_masked-scaffold14649-abinit-gene-0.0, g3712, g34281, g16952, g32144, g46984, maker-scaffold00092-augustus-gene-0.39, g23907, g30361, maker-scaffold00754-snap-gene-0.37, g20611, snap_masked-scaffold00003-abinit-gene-2.14, g60645, maker-scaffold00084-snap-gene-0.31, maker-scaffold01479-augustus-gene-0.25, g49153,
g30260, g58583, g43925, g23174, g65571, maker-scaffold11331-snap-gene-0.13, snap_masked-scaffold07879-abinit-gene-0.6, g38780, maker-scaffold01976-snap-gene-0.35, g69932, g9516, g32624, maker-scaffold00517-snap-gene-0.37, g72107, augustus_masked-scaffold20183-abinit-gene-0.1, maker-scaffold00433-snap-gene-0.41, g14279, g12543, g74148, g12522, augustus_masked-scaffold00150-abinit-gene-1.7, maker-scaffold04790-snap-gene-0.21, maker-scaffold02489-augustus-gene-0.22, g27167, maker-scaffold12217-augustus-gene-0.11,
g10336, g42667, maker-scaffold25948-snap-gene-0.4, g70149, g60013, maker-scaffold00072-snap-gene-0.25, maker-scaffold02034-snap-gene-0.21, g36171, g55955, g10358, g66793, maker-scaffold01933-snap-gene-0.27, g9368, maker-scaffold00523-augustus-gene-0.25, maker-scaffold02192-snap-gene-0.33, g58507, g13790, maker-scaffold01404-snap-gene-0.47, g27765, g77716, g20511, g68862, g50197, maker-scaffold07599-augustus-gene-0.6, maker-scaffold05659-snap-gene-0.19,
maker-scaffold11682-augustus-gene-0.11, augustus_masked-scaffold05496-abinit-gene-0.1, g12976, g39104, augustus_masked-scaffold01703-abinit-gene-0.7, maker-scaffold06828-snap-gene-0.7, g54459, g39981, g29103, g54254, g44377, g4476, g23301, g52358, g2019, g33083, maker-scaffold01249-snap-gene-0.39, g18448, g32447, augustus_masked-scaffold12696-abinit-gene-0.2, g28071, g71450, g50198, g30498, g18660,
g37817, maker-scaffold02477-augustus-gene-0.17, maker-scaffold06000-snap-gene-0.20, g21202, g18392, g56429, g20558, g5421, maker-scaffold00046-augustus-gene-1.27, g37122, augustus_masked-scaffold16374-abinit-gene-0.0, maker-scaffold07708-snap-gene-0.9, g25344, augustus_masked-scaffold12006-abinit-gene-0.1, g51481, maker-scaffold00761-augustus-gene-0.47, g47741, g70865, g42990, g28402, maker-scaffold04374-snap-gene-0.16, g40018, augustus_masked-scaffold15592-abinit-gene-0.0, maker-scaffold00530-augustus-gene-1.11, augustus_masked-scaffold16276-abinit-gene-0.1,
maker-scaffold25229-snap-gene-0.4, g43618, maker-scaffold25552-augustus-gene-0.2, snap_masked-scaffold19071-abinit-gene-0.2, maker-scaffold00969-augustus-gene-0.37, maker-scaffold02108-augustus-gene-0.17, g14480, maker-scaffold14565-augustus-gene-0.4, g66866, g31998, g39435, g60112, g58944, g45011, augustus_masked-scaffold00443-abinit-gene-0.5, g54189, g12192, g15172, g3064, augustus_masked-scaffold04444-abinit-gene-0.9, g34539, g36136, g4451, snap_masked-scaffold38311-abinit-gene-0.1, g1334,
g23654, g78721, g34404, augustus_masked-scaffold02872-abinit-gene-0.1, g63185, maker-scaffold09837-augustus-gene-0.14, g27340, maker-scaffold07940-snap-gene-0.11, g54765, g48349, g63233, g57745, maker-scaffold07292-snap-gene-0.4, g2424, g7050, g13357, maker-scaffold01156-snap-gene-0.33, g11238, augustus_masked-scaffold07258-abinit-gene-0.0, snap_masked-scaffold13348-abinit-gene-0.6, g13840, augustus_masked-scaffold01577-abinit-gene-0.6, g5088, augustus_masked-scaffold00311-abinit-gene-0.8, g18249,
maker-scaffold01954-snap-gene-0.30, g64777, g42720, g30882, g35327, maker-scaffold00328-augustus-gene-0.41, g14138, g33396, g73354, maker-scaffold17475-augustus-gene-0.2, g51469, g49506, g9043, maker-scaffold00051-augustus-gene-1.41, maker-scaffold16778-snap-gene-0.3, maker-scaffold00478-augustus-gene-0.34, g12816, maker-scaffold01604-augustus-gene-0.32, g72911, maker-scaffold19632-augustus-gene-0.2, maker-scaffold00310-snap-gene-0.49, g34977, g197, snap_masked-scaffold08079-abinit-gene-0.10, maker-scaffold10103-augustus-gene-0.9,
g4065, g73521, g64411, g38967, g55761, g6490, g12032, g7265, augustus_masked-scaffold11701-abinit-gene-0.0, maker-scaffold02397-snap-gene-0.29, maker-scaffold04941-snap-gene-0.15, g17258, g28927, g29977, g20853, g1681, g1628, g31881, g52072, maker-scaffold05491-snap-gene-0.18, g24789, augustus_masked-scaffold18666-abinit-gene-0.0, snap_masked-scaffold00495-abinit-gene-0.25, g43150, augustus_masked-scaffold13692-abinit-gene-0.0,
maker-scaffold09526-snap-gene-0.7, g13517, g54639, g6501, g51076, g7462, g31485, snap_masked-scaffold02550-abinit-gene-0.16, maker-scaffold12944-augustus-gene-0.4, maker-scaffold02307-augustus-gene-0.28, g73681, g10156, augustus_masked-scaffold02533-abinit-gene-0.7, maker-scaffold06928-augustus-gene-0.20, g59932, g69483, g11153, g57790, g42341, g30866, g76083, maker-scaffold00873-snap-gene-0.35, g47201, g41071, g70168,
maker-scaffold01367-augustus-gene-0.38, maker-scaffold06616-augustus-gene-0.11, g7342, g44745, g4324, g41540, g25105, g26734, g55188, maker-scaffold07316-augustus-gene-0.12, g29766, maker-scaffold01708-snap-gene-0.24, augustus_masked-scaffold00033-abinit-gene-1.1, augustus_masked-scaffold07547-abinit-gene-0.1, maker-scaffold11450-snap-gene-0.5, g62840, g15159, g78709, augustus_masked-scaffold00840-abinit-gene-0.2, g51028, augustus_masked-scaffold00179-abinit-gene-1.2, g1543, g48178, g18239, g77429,
g5213, maker-scaffold08659-augustus-gene-0.10, augustus_masked-scaffold02325-abinit-gene-0.1, maker-scaffold00724-snap-gene-0.48, augustus_masked-scaffold08338-abinit-gene-0.1, maker-scaffold01180-augustus-gene-0.32, g56019, g14077, g2282, g55720, g28907, g24468, g70740, augustus_masked-scaffold15825-abinit-gene-0.1, g77145, g55184, augustus_masked-scaffold13590-abinit-gene-0.0, g72741, g43841, maker-scaffold08573-augustus-gene-0.8, maker-scaffold16404-snap-gene-0.8, g12026, g31015, g54697, g7527,
maker-scaffold03502-augustus-gene-0.28, maker-scaffold10629-augustus-gene-0.8, g80300, maker-scaffold01118-snap-gene-0.42, snap_masked-scaffold02298-abinit-gene-0.11, g57927, g58279, maker-scaffold06946-augustus-gene-0.5, maker-scaffold14057-augustus-gene-0.1, g50174, maker-scaffold00016-augustus-gene-0.27, maker-scaffold01330-snap-gene-0.38, g50784, g16850, g4581, maker-scaffold02915-snap-gene-0.30, maker-scaffold00463-augustus-gene-1.13, g33976, maker-scaffold13672-augustus-gene-0.2, g59408, maker-scaffold26443-augustus-gene-0.2, augustus_masked-scaffold12287-abinit-gene-0.2, g62406, g4439, augustus_masked-scaffold05912-abinit-gene-0.3,
g28684, maker-scaffold01120-snap-gene-0.36, augustus_masked-scaffold02702-abinit-gene-0.4, g45793, g43455, maker-scaffold02732-augustus-gene-0.18, g39213, g64354, g58847, maker-scaffold00352-snap-gene-0.41, maker-scaffold09645-snap-gene-0.10, augustus_masked-scaffold00084-abinit-gene-0.0, maker-scaffold02930-augustus-gene-0.12, g17180, maker-scaffold05694-snap-gene-0.22, g1730, augustus_masked-scaffold15438-abinit-gene-0.0, g22391, g41445, g49696, g74947, g63807, augustus_masked-scaffold06814-abinit-gene-0.1, g39892, maker-scaffold13731-augustus-gene-0.3,
maker-scaffold37345-snap-gene-0.2, maker-scaffold20153-augustus-gene-0.4, g75192, g34997, g75972, maker-scaffold07853-snap-gene-0.13, snap_masked-scaffold06314-abinit-gene-0.7, augustus_masked-scaffold06114-abinit-gene-0.3, g51871, g17179, maker-scaffold00541-augustus-gene-0.44, g41206, g42397, g16428, g26242, g28502, g46049, maker-scaffold12345-snap-gene-0.7, snap_masked-scaffold05309-abinit-gene-0.5, g810, augustus_masked-scaffold06497-abinit-gene-0.3, maker-scaffold02330-augustus-gene-0.13, maker-scaffold06566-snap-gene-0.8, maker-scaffold11621-augustus-gene-0.4, g30508,
augustus_masked-scaffold22805-abinit-gene-0.1, g69061, g24899, g12097, g64087, g14426, g36323, g53010, g28194, g310, augustus_masked-scaffold05725-abinit-gene-0.0, g12733, augustus_masked-scaffold02512-abinit-gene-0.8, g33420, g54824, g10248, g29161, augustus_masked-scaffold36641-abinit-gene-0.0, maker-scaffold08595-snap-gene-0.12, g58088, g40553, maker-scaffold00724-snap-gene-0.46, g2849, g42453, g10117,
augustus_masked-scaffold03993-abinit-gene-0.0, g53444, g59360, g19847, maker-scaffold14946-snap-gene-0.6, augustus_masked-scaffold09902-abinit-gene-0.0, g7742, augustus_masked-scaffold16030-abinit-gene-0.0, snap_masked-scaffold40087-abinit-gene-0.0, g3928, maker-scaffold00156-augustus-gene-0.28, g75222, g53356, g58123, g34947, augustus_masked-scaffold06487-abinit-gene-0.1, g60514, g4103, g10299, g1464, g12270, g13084, g25049, augustus_masked-scaffold03419-abinit-gene-0.5, g33260,
g19157, g44261, g75475, g77351, g63451, g70417, g8328, maker-scaffold02711-augustus-gene-0.19, g13652, g62477, g22379, maker-scaffold02280-augustus-gene-0.9, g13127, maker-scaffold04659-snap-gene-0.12, g19500, g46680, maker-scaffold01423-augustus-gene-0.29, g45115, maker-scaffold01894-snap-gene-0.19, augustus_masked-scaffold08436-abinit-gene-0.0, maker-scaffold02450-augustus-gene-0.31, g49319, g52631, g9993, augustus_masked-scaffold26965-abinit-gene-0.0,
g74030, augustus_masked-scaffold06687-abinit-gene-0.1, maker-scaffold02509-augustus-gene-0.21, g47773, g62736, g30115, g22962, maker-scaffold02530-augustus-gene-0.31, augustus_masked-scaffold04443-abinit-gene-0.2, g65479, maker-scaffold02096-snap-gene-0.27, g29297, g4729, g6492, g26161, g32981, g45765, g62036, g16819, g54545, g3270, g12156, g65992, maker-scaffold16777-snap-gene-0.9, g78193,
g49461, maker-scaffold01152-snap-gene-0.15, g55122, maker-scaffold21977-snap-gene-0.5, g50888, g3440, g77227, g26465, augustus_masked-scaffold00647-abinit-gene-0.8, g25063, maker-scaffold09930-snap-gene-0.12, augustus_masked-scaffold02588-abinit-gene-0.3, g60196, maker-scaffold02668-snap-gene-0.25, augustus_masked-scaffold00805-abinit-gene-0.15, maker-scaffold01624-snap-gene-0.34, g69672, maker-scaffold00273-snap-gene-1.16, g52113, snap_masked-scaffold02352-abinit-gene-0.12, maker-scaffold07839-augustus-gene-0.6, g61674, g21954, g9355, g812,
maker-scaffold02794-augustus-gene-0.16, g18795, g55232, augustus_masked-scaffold03013-abinit-gene-0.4, g26689, g24172, maker-scaffold02010-snap-gene-0.18, maker-scaffold00322-augustus-gene-1.14, maker-scaffold16712-augustus-gene-0.0, g14082, g60480, g38413, g13114, g46193, snap_masked-scaffold03636-abinit-gene-0.15, maker-scaffold02907-snap-gene-0.31, g1556, g36889, g17713, g14047, g62187, maker-scaffold00547-snap-gene-0.28, g41566, g16351, g72849,
g952, g44561, g39510, maker-scaffold10887-snap-gene-0.4, maker-scaffold00896-snap-gene-0.32, augustus_masked-scaffold01179-abinit-gene-0.4, g60118, g47781, g13018, g63735, maker-scaffold00046-snap-gene-0.34, g68976, maker-scaffold04809-augustus-gene-0.15, g61361, g77785, g73264, g43850, g28351, maker-scaffold03442-snap-gene-0.20, maker-scaffold02070-snap-gene-0.34, augustus_masked-scaffold02865-abinit-gene-0.10, augustus_masked-scaffold17855-abinit-gene-0.0, g46861, g72249, g19651,
maker-scaffold00447-augustus-gene-1.10, maker-scaffold01205-snap-gene-0.26, g3639, maker-scaffold04752-snap-gene-0.15, g54133, augustus_masked-scaffold00670-abinit-gene-0.16, g23897, maker-scaffold01610-augustus-gene-0.40, g741, g35085, g63867, g8476, maker-scaffold07052-snap-gene-0.19, g65333, g65681, g51812, g46588, g40743, g3622, maker-scaffold37092-snap-gene-0.3, maker-scaffold22764-augustus-gene-0.4, g68707, maker-scaffold00306-augustus-gene-0.18, g9227, augustus_masked-scaffold02923-abinit-gene-0.10,
g75225, snap_masked-scaffold07256-abinit-gene-0.6, g6442, g66552, g7040, g74915, snap_masked-scaffold21339-abinit-gene-0.1, g68693, g38470, maker-scaffold02484-augustus-gene-0.14, maker-scaffold16039-snap-gene-0.5, snap_masked-scaffold23757-abinit-gene-0.1, snap_masked-scaffold08278-abinit-gene-0.10, g63999, g30474, maker-scaffold00861-augustus-gene-0.20, maker-scaffold00559-snap-gene-0.26, maker-scaffold00082-snap-gene-0.37, maker-scaffold00173-augustus-gene-0.37, g75545, snap_masked-scaffold26546-abinit-gene-0.1, maker-scaffold17153-snap-gene-0.3, g51138, maker-scaffold09546-augustus-gene-0.10, g3105,
g3842, g9206, g36638, maker-scaffold03904-snap-gene-0.22, g28409, maker-scaffold15347-augustus-gene-0.10, g77889, maker-scaffold00823-augustus-gene-0.46, g66380, g30577, maker-scaffold02211-snap-gene-0.33, g72983, g25125, g28592, g16956, maker-scaffold03870-augustus-gene-0.23, maker-scaffold15687-snap-gene-0.7, augustus_masked-scaffold01299-abinit-gene-0.0, maker-scaffold02939-snap-gene-0.18, g70432, snap_masked-scaffold01126-abinit-gene-0.19, g25091, g7579, maker-scaffold02448-snap-gene-0.26, maker-scaffold02976-snap-gene-0.20,
g26088, g14770, g20634, augustus_masked-scaffold00058-abinit-gene-0.16, maker-scaffold13565-augustus-gene-0.5, g46837, augustus_masked-scaffold15196-abinit-gene-0.1, maker-scaffold20706-snap-gene-0.5, g47959, augustus_masked-scaffold00111-abinit-gene-1.8, g23663, g3383, g61641, g64842, g26207, g37854, g43900, g65221, augustus_masked-scaffold05631-abinit-gene-0.6, g65143, g32451, g6772, g44796, maker-scaffold04840-snap-gene-0.13, g2217
